L-alanine degradation via transaminase pathway in Ichthyophthirius multifiliis

Class: Amino-acid degradation. Proteins placed by automatic annotation (unreviewed entries).

Other members. Genes: IMG5_097990 (G0QRW1)
